Pathway: Pantothenate and CoA biosynthesis - Wohlfahrtiimonas chitiniclastica
KEGG pathway wcn00770
Organism: Wohlfahrtiimonas chitiniclastica (Prokaryotes > Bacteria > other Gammaproteobacteria > Wohlfahrtiimonas)
The steps and any description are KEGG's general ones. This genome's genes are matched to them by orthology.
Class: Metabolism > Metabolism of cofactors and vitamins

Coenzyme A biosynthesis, pantothenate => CoA (module M00120, complete in this genome):
1) Pantothenate => D-4'-Phosphopantothenate. ATP + Pantothenate <=> ADP + D-4'-Phosphopantothenate (R03018, EC 2.7.1.33). Catalysed by type III pantothenate kinase: PE074_01420.
2) D-4'-Phosphopantothenate => (R)-4'-Phosphopantothenoyl-L-cysteine. CTP + D-4'-Phosphopantothenate + L-Cysteine <=> CMP + Diphosphate + (R)-4'-Phosphopantothenoyl-L-cysteine (R04231, EC 6.3.2.5). Catalysed by phosphopantothenoylcysteine decarboxylase / phosphopantothenate---cysteine ligase: coaBC (PE074_03640).
3) (R)-4'-Phosphopantothenoyl-L-cysteine => Pantetheine 4'-phosphate. (R)-4'-Phosphopantothenoyl-L-cysteine <=> Pantetheine 4'-phosphate + CO2 (R03269, EC 4.1.1.36). Catalysed by phosphopantothenoylcysteine decarboxylase / phosphopantothenate---cysteine ligase: coaBC.
4) Pantetheine 4'-phosphate <=> Dephospho-CoA. ATP + Pantetheine 4'-phosphate <=> Diphosphate + Dephospho-CoA (R03035, EC 2.7.7.3). Catalysed by pantetheine-phosphate adenylyltransferase: coaD (PE074_02780).
5) Dephospho-CoA => CoA. ATP + Dephospho-CoA <=> ADP + CoA (R00130, EC 2.7.1.24). Catalysed by dephospho-CoA kinase: coaE (PE074_00575).

Pantothenate biosynthesis, valine/L-aspartate => pantothenate (module M00119, partly present):
1) L-Valine <=> 3-Methyl-2-oxobutanoic acid. L-Valine + 2-Oxoglutarate <=> 3-Methyl-2-oxobutanoic acid + L-Glutamate (R01214, EC 2.6.1.42). Catalysed by branched-chain amino acid aminotransferase: PE074_07585.
2) 3-Methyl-2-oxobutanoic acid => 2-Dehydropantoate. 5,10-Methylenetetrahydrofolate + 3-Methyl-2-oxobutanoic acid + H2O <=> Tetrahydrofolate + 2-Dehydropantoate (R01226, EC 2.1.2.11). Catalysed by 3-methyl-2-oxobutanoate hydroxymethyltransferase: panB (PE074_04570).
3) 2-Dehydropantoate <=> (R)-Pantoate. Reaction R02472. No gene is listed for this step.
4) New starting compound: L-Aspartate => beta-Alanine. L-Aspartate <=> beta-Alanine + CO2 (R00489, EC 4.1.1.11). Catalysed by aspartate 1-decarboxylase: PE074_01195.
5) (R)-Pantoate + beta-Alanine => Pantothenate. ATP + (R)-Pantoate + beta-Alanine <=> AMP + Diphosphate + Pantothenate (R02473, EC 6.3.2.1). Catalysed by pantoate--beta-alanine ligase: panC (PE074_04575).

Further reactions:
  3-Aminopropanal => beta-Alanine. 3-Aminopropanal + NAD+ + H2O <=> beta-Alanine + NADH + H+ (R00904, EC 1.2.1.3). Catalysed by aldehyde dehydrogenase (NAD+): PE074_02750.
  Pantetheine 4'-phosphate <=> Dephospho-CoA. Dephospho-CoA + H2O <=> Pantetheine 4'-phosphate + AMP (R03036, EC 3.6.1.9). Catalysed by nucleoside triphosphate diphosphatase: mazG (PE074_04855).
  Pyruvate => (S)-2-Acetolactate. (S)-2-Acetolactate + CO2 <=> 2 Pyruvate (R00226, EC 2.2.1.6). Catalysed by acetolactate synthase I/II/III large subunit: PE074_01130, ilvB (PE074_06260); acetolactate synthase I/III small subunit: ilvN (PE074_06255).
  (S)-2-Acetolactate => (R)-2,3-Dihydroxy-3-methylbutanoate. (R)-2,3-Dihydroxy-3-methylbutanoate + NADP+ <=> (S)-2-Acetolactate + NADPH + H+ (R04439, EC 1.1.1.86). Catalysed by ketol-acid reductoisomerase: ilvC (PE074_06250).
  (R)-2,3-Dihydroxy-3-methylbutanoate => 3-Methyl-2-oxobutanoic acid. (R)-2,3-Dihydroxy-3-methylbutanoate <=> 3-Methyl-2-oxobutanoic acid + H2O (R04441, EC 4.2.1.9). Catalysed by dihydroxy-acid dehydratase: ilvD (PE074_07525).
  Pantetheine => Pantetheine 4'-phosphate. ATP + Pantetheine <=> ADP + Pantetheine 4'-phosphate (R02971, EC 2.7.1.33). Catalysed by type III pantothenate kinase: PE074_01420.
  N-((R)-Pantothenoyl)-L-cysteine => (R)-4'-Phosphopantothenoyl-L-cysteine. ATP + N-((R)-Pantothenoyl)-L-cysteine <=> ADP + (R)-4'-Phosphopantothenoyl-L-cysteine (R04391, EC 2.7.1.33). Catalysed by type III pantothenate kinase: PE074_01420.

Modules complete in this genome:
  Valine/isoleucine biosynthesis, pyruvate => valine / 2-oxobutanoate => isoleucine (M00019)
  Coenzyme A biosynthesis, pantothenate => CoA (M00120)
